MapMan bin: Protein biosynthesis > translation elongation > eEF5 poly-P/G elongation factor activity > poly-P/G elongation factor (eEF5/eIF5A)
Species: Cenchrus purpureus
Database: MapMan bin assignment (PLAZA 5.0)
Identifier: 17.5.3.1
Parent bin: Protein biosynthesis > translation elongation > eEF5 poly-P/G elongation factor activity

Genes assigned to this bin (11):
GWHGAORA006379 GWHGAORA009752 GWHGAORA010318 GWHGAORA010393 GWHGAORA010438 GWHGAORA014047 GWHGAORA014087 GWHGAORA019700 GWHGAORA049369 GWHGAORA049445 GWHGAORA050860
